Cysteine and methionine metabolism - Herbaspirillum seropedicae SmR1
KEGG pathway hse00270
Organism: Herbaspirillum seropedicae SmR1 (Prokaryotes > Bacteria > Betaproteobacteria > Herbaspirillum)
Derived from the reference map by orthology, which does not show that the pathway is active here.
Class: Metabolism > Amino acid metabolism

Methionine biosynthesis, aspartate => homoserine => methionine (module M00017, partly present)
(1) L-Aspartate => 4-Phospho-L-aspartate. ATP + L-Aspartate <=> ADP + 4-Phospho-L-aspartate (R00480, EC 2.7.2.4). Catalysed by aspartate kinase: lysC (Hsero_2141).
(2) 4-Phospho-L-aspartate => L-Aspartate 4-semialdehyde. L-Aspartate 4-semialdehyde + Orthophosphate + NADP+ <=> 4-Phospho-L-aspartate + NADPH + H+ (R02291, EC 1.2.1.11). Catalysed by aspartate-semialdehyde dehydrogenase: asd (Hsero_3296).
(3) L-Aspartate 4-semialdehyde <=> L-Homoserine. L-Homoserine + NAD+ <=> L-Aspartate 4-semialdehyde + NADH + H+ (R01773, EC 1.1.1.3). Catalysed by homoserine dehydrogenase: thrA (Hsero_2094). Alternatively: L-Homoserine + NADP+ <=> L-Aspartate 4-semialdehyde + NADPH + H+ (R01775, EC 1.1.1.3). Catalysed by homoserine dehydrogenase: thrA.
(4) L-Homoserine <=> O-Succinyl-L-homoserine. Succinyl-CoA + L-Homoserine <=> CoA + O-Succinyl-L-homoserine (R01777, EC 2.3.1.46). Catalysed by homoserine O-acetyltransferase/O-succinyltransferase: metX (Hsero_0091), metX (Hsero_1069).
(5) O-Succinyl-L-homoserine => L-Cystathionine. Reaction R03260. No gene is listed for this step.
(6) From the product of step 3: L-Homoserine => O-Phospho-L-homoserine. Reaction R01771. No gene is listed for this step.
(7) O-Phospho-L-homoserine => L-Cystathionine. Reaction R13363. No gene is listed for this step.
(8) L-Cystathionine => L-Homocysteine. L-Cystathionine + H2O <=> L-Homocysteine + Ammonia + Pyruvate (R01286, EC 4.4.1.13). Catalysed by cysteine-S-conjugate beta-lyase: metC (Hsero_2990).
(9) L-Homocysteine => L-Methionine. 5-Methyltetrahydrofolate + L-Homocysteine <=> Tetrahydrofolate + L-Methionine (R00946, EC 2.1.1.13). Catalysed by 5-methyltetrahydrofolate--homocysteine methyltransferase: metH (Hsero_4349). Alternatively: 5-Methyltetrahydropteroyltri-L-glutamate + L-Homocysteine <=> Tetrahydropteroyltri-L-glutamate + L-Methionine (R04405, EC 2.1.1.14). Catalysed by 5-methyltetrahydropteroyltriglutamate--homocysteine methyltransferase: metE (Hsero_0560).

Methionine degradation (module M00035, partly present)
(1) L-Methionine => S-Adenosyl-L-methionine. Orthophosphate + Diphosphate + S-Adenosyl-L-methionine <=> ATP + L-Methionine + H2O (R00177, EC 2.5.1.6). Catalysed by S-adenosylmethionine synthetase: metK (Hsero_4290).
(2) S-Adenosyl-L-methionine => S-Adenosyl-L-homocysteine. Reaction R04858. No gene is listed for this step.
(3) S-Adenosyl-L-homocysteine => L-Homocysteine. S-Adenosyl-L-homocysteine + H2O <=> Adenosine + L-Homocysteine (R00192, EC 3.13.2.1). Catalysed by adenosylhomocysteinase: ahcY (Hsero_4289).
(4) L-Serine + L-Homocysteine => L-Cystathionine. Reaction R01290. No gene is listed for this step.

Further reactions
* 5'-Methylthioadenosine => 5-Methylthio-D-ribose. 5'-Methylthioadenosine + H2O <=> Adenine + 5-Methylthio-D-ribose (R01401, EC 3.2.2.9). Catalysed by adenosylhomocysteine nucleosidase: Hsero_4350.
* 5'-Methylthioadenosine => S-Methyl-5-thio-D-ribose 1-phosphate. 5'-Methylthioadenosine + Orthophosphate <=> Adenine + S-Methyl-5-thio-D-ribose 1-phosphate (R01402, EC 2.4.2.28). Catalysed by purine-nucleoside/S-methyl-5'-thioadenosine phosphorylase / adenosine deaminase: Hsero_3002.
* 4-Methylthio-2-oxobutanoic acid => L-Methionine. 4-Methylthio-2-oxobutanoic acid + L-Glutamate <=> L-Methionine + 2-Oxoglutarate (R07396, EC 2.6.1.57). Catalysed by aromatic-amino-acid transaminase: tyrB (Hsero_3157), tyrB (Hsero_4404).
* S-Adenosyl-L-homocysteine => S-Ribosyl-L-homocysteine. S-Adenosyl-L-homocysteine + H2O <=> S-Ribosyl-L-homocysteine + Adenine (R00194, EC 3.2.2.9). Catalysed by adenosylhomocysteine nucleosidase: Hsero_4350.
* L-Serine <=> O-Acetyl-L-serine. L-Serine + Acetyl-CoA <=> O-Acetyl-L-serine + CoA (R00586, EC 2.3.1.30). Catalysed by serine O-acetyltransferase: cysE (Hsero_2009), cysE (Hsero_1864), cysE (Hsero_2335), cysE (Hsero_1580).
* Methanethiol => L-Methionine. O-Acetyl-L-homoserine + Methanethiol <=> L-Methionine + Acetate (R00651, EC 2.5.1.49). Catalysed by O-acetylhomoserine (thiol)-lyase: metY (Hsero_3669), Hsero_3285.
* L-Homoserine => O-Acetyl-L-homoserine. Acetyl-CoA + L-Homoserine <=> CoA + O-Acetyl-L-homoserine (R01776, EC 2.3.1.31). Catalysed by homoserine O-acetyltransferase/O-succinyltransferase: metX.
* O-Acetyl-L-homoserine => L-Homocysteine. O-Acetyl-L-homoserine + Hydrogen sulfide <=> L-Homocysteine + Acetate (R01287, EC 2.5.1.49). Catalysed by O-acetylhomoserine (thiol)-lyase: metY, Hsero_3285.
* O-Acetyl-L-homoserine => L-Homocysteine. O-Acetyl-L-homoserine + Thiosulfate + Thioredoxin + H+ <=> L-Homocysteine + Sulfite + Thioredoxin disulfide + Acetate (R02026). Catalysed by O-acetylhomoserine (thiol)-lyase: metY, Hsero_3285.
* 2-Oxobutanoate <=> (S)-2-Aminobutanoate. (S)-2-Aminobutanoate + 2-Oxoglutarate <=> 2-Oxobutanoate + L-Glutamate (R10991, EC 2.6.1.42). Catalysed by branched-chain amino acid aminotransferase: ilvE (Hsero_0667).
* (S)-2-Aminobutanoate => gamma-L-Glutamyl-L-2-aminobutyrate. ATP + L-Glutamate + (S)-2-Aminobutanoate <=> ADP + Orthophosphate + gamma-L-Glutamyl-L-2-aminobutyrate (R10993, EC 6.3.2.2). Catalysed by glutamate---cysteine ligase: gshA (Hsero_0086), gshA (Hsero_1452).
* gamma-L-Glutamyl-L-2-aminobutyrate => Ophthalmate. ATP + gamma-L-Glutamyl-L-2-aminobutyrate + Glycine <=> ADP + Orthophosphate + Ophthalmate (R10994, EC 6.3.2.3). Catalysed by glutathione synthase: gshB (Hsero_0087).
* L-Cysteine <=> Pyruvate. L-Cysteine + H2O <=> Hydrogen sulfide + Pyruvate + Ammonia (R00782, EC 4.4.1.13). Catalysed by cysteine-S-conjugate beta-lyase: metC.
* Mercaptopyruvate => Pyruvate. Mercaptopyruvate + Thioredoxin <=> Hydrogen sulfide + Pyruvate + Thioredoxin disulfide (R03105, EC 2.8.1.2). Catalysed by thiosulfate/3-mercaptopyruvate sulfurtransferase: sseA (Hsero_3836).
* L-Cystine => Thiocysteine. L-Cystine + H2O <=> Pyruvate + Ammonia + Thiocysteine (R02408, EC 4.4.1.13). Catalysed by cysteine-S-conjugate beta-lyase: metC.
* O-Phospho-L-serine <=> 3-Phosphonooxypyruvate. O-Phospho-L-serine + 2-Oxoglutarate <=> 3-Phosphonooxypyruvate + L-Glutamate (R04173, EC 2.6.1.52). Catalysed by phosphoserine aminotransferase: serC (Hsero_3694).
* 3-Phosphonooxypyruvate <=> 3-Phospho-D-glycerate. 3-Phospho-D-glycerate + NAD+ <=> 3-Phosphonooxypyruvate + NADH + H+ (R01513, EC 1.1.1.95). Catalysed by D-3-phosphoglycerate dehydrogenase / 2-oxoglutarate reductase: serA (Hsero_4313), serA (Hsero_4453).
* 1-Aminocyclopropane-1-carboxylate => 2-Oxobutanoate. 1-Aminocyclopropane-1-carboxylate + H2O <=> 2-Oxobutanoate + Ammonia (R00997, EC 3.5.99.7). Catalysed by 1-aminocyclopropane-1-carboxylate deaminase: acd (Hsero_3193).
* O-Acetyl-L-serine => S-Sulfo-L-cysteine. O-Acetyl-L-serine + Thiosulfate <=> S-Sulfo-L-cysteine + Acetate (R03132, EC 2.5.1.144). Catalysed by S-sulfo-L-cysteine synthase (O-acetyl-L-serine-dependent): cysM (Hsero_0982).
* (2R)-3-Sulfolactate <=> 3-Sulfopyruvate. (2R)-3-Sulfolactate + NAD+ <=> 3-Sulfopyruvate + NADH + H+ (R07136, EC 1.1.1.37). Catalysed by malate dehydrogenase: mdh (Hsero_2976).
